A KEGG organism pathway
Organism: Robbsia andropogonis (Prokaryotes > Bacteria > Betaproteobacteria > Robbsia)
Derived from the reference map by orthology, which does not show that the pathway is active here.
Only part of this genome's gene assignments is listed here.

Reaction sequence 1 (genes listed for only part of it)
Step 1: L-Glutamate => L-Glutamyl-tRNA(Glu). tRNA(Glu) + L-Glutamate + ATP <=> L-Glutamyl-tRNA(Glu) + Diphosphate + AMP (R05578, EC 6.1.1.17). Catalysed by glutamyl-tRNA synthetase: gltX (ACQUFY_07540).
Step 2: L-Glutamyl-tRNA(Glu) => (S)-4-Amino-5-oxopentanoate. L-Glutamyl-tRNA(Glu) + NADPH + H+ <=> (S)-4-Amino-5-oxopentanoate + tRNA(Glu) + NADP+ (R04109, EC 1.2.1.70). Catalysed by glutamyl-tRNA reductase: hemA (ACQUFY_03480).
Step 3: (S)-4-Amino-5-oxopentanoate => 5-Aminolevulinate. Reaction R02272.
Step 4: 5-Aminolevulinate => Porphobilinogen. 2 5-Aminolevulinate <=> Porphobilinogen + 2 H2O (R00036, EC 4.2.1.24). Catalysed by porphobilinogen synthase: hemB (ACQUFY_16070).
Step 5: Porphobilinogen => Hydroxymethylbilane. 4 Porphobilinogen + H2O <=> Hydroxymethylbilane + 4 Ammonia (R00084, EC 2.5.1.61). Catalysed by hydroxymethylbilane synthase: hemC (ACQUFY_14425).
Step 6: Hydroxymethylbilane => Uroporphyrinogen III. Reaction R03165.
Step 7: Uroporphyrinogen III => Coproporphyrinogen III. Uroporphyrinogen III <=> Coproporphyrinogen III + 4 CO2 (R03197, EC 4.1.1.37). Catalysed by uroporphyrinogen decarboxylase: hemE (ACQUFY_00425).
Step 8: Coproporphyrinogen III => Protoporphyrinogen IX. Coproporphyrinogen III + Oxygen <=> Protoporphyrinogen IX + 2 CO2 + 2 H2O (R03220, EC 1.3.3.3). Catalysed by coproporphyrinogen III oxidase: hemF (ACQUFY_00960), hemF (ACQUFY_11750).
Step 9: Protoporphyrinogen IX => Protoporphyrin. Reaction R03222 or R09489 or R12605.
Step 10: Protoporphyrin => Heme. Protoporphyrin + Fe2+ <=> Heme + 2 H+ (R00310, EC 4.98.1.1). Catalysed by protoporphyrin/coproporphyrin ferrochelatase: hemH (ACQUFY_14000).

Further reactions
  Uroporphyrinogen III => Precorrin 2. 2 S-Adenosyl-L-methionine + Uroporphyrinogen III <=> 2 S-Adenosyl-L-homocysteine + Precorrin 2 (R03194, EC 2.1.1.107). Catalysed by uroporphyrin-III C-methyltransferase: cobA (ACQUFY_12680), cobA (ACQUFY_14630).
  Cobalt-factor III => Cobalt-precorrin 4. S-Adenosyl-L-methionine + Cobalt-factor III + Reduced acceptor <=> S-Adenosyl-L-homocysteine + Cobalt-precorrin 4 + Acceptor (R11580, EC 2.1.1.272). Catalysed by cobalt-precorrin 5A hydrolase / cobalt-factor III methyltransferase / precorrin-3B C17-methyltransferase: cobJ (ACQUFY_23875).
  Cobalt-precorrin 4 => Cobalt-precorrin 5A. Cobalt-precorrin 4 + S-Adenosyl-L-methionine <=> Cobalt-precorrin 5A + S-Adenosyl-L-homocysteine (R05810, EC 2.1.1.271). Catalysed by precorrin-4/cobalt-precorrin-4 C11-methyltransferase: cobM (ACQUFY_23910).
  Cobalt-precorrin 5A => Cobalt-precorrin 5B. Cobalt-precorrin 5A + H2O <=> Cobalt-precorrin 5B + Acetaldehyde (R07772, EC 3.7.1.12). Catalysed by cobalt-precorrin 5A hydrolase / cobalt-factor III methyltransferase / precorrin-3B C17-methyltransferase: cobJ.
  Cobalt-dihydro-precorrin 6 => Cobalt-precorrin 7. Cobalt-dihydro-precorrin 6 + S-Adenosyl-L-methionine <=> Cobalt-precorrin 7 + S-Adenosyl-L-homocysteine + CO2 (R07774, EC 2.1.1.196). Catalysed by precorrin-6B C5,15-methyltransferase / cobalt-precorrin-6B C5,C15-methyltransferase: cbiE (ACQUFY_23895).
  Cobalt-precorrin 7 => Cobalt-precorrin 8. Cobalt-precorrin 7 + S-Adenosyl-L-methionine <=> Cobalt-precorrin 8 + S-Adenosyl-L-homocysteine (R07775, EC 2.1.1.289). Catalysed by precorrin-6B C5,15-methyltransferase / cobalt-precorrin-6B C5,C15-methyltransferase: cbiE.
  Cobalt-precorrin 8 <=> Cobyrinate (R05814, EC 5.4.99.60). Catalysed by precorrin-8X/cobalt-precorrin-8 methylmutase: ACQUFY_23885.
  Precorrin 3B => Precorrin 4. S-Adenosyl-L-methionine + Precorrin 3B <=> S-Adenosyl-L-homocysteine + Precorrin 4 (R05180, EC 2.1.1.131). Catalysed by cobalt-precorrin 5A hydrolase / cobalt-factor III methyltransferase / precorrin-3B C17-methyltransferase: cobJ.
  Precorrin 4 => Precorrin 5. S-Adenosyl-L-methionine + Precorrin 4 <=> S-Adenosyl-L-homocysteine + Precorrin 5 (R05181, EC 2.1.1.133). Catalysed by precorrin-4/cobalt-precorrin-4 C11-methyltransferase: cobM.
  Precorrin 6Y => Precorrin 8X. 2 S-Adenosyl-L-methionine + Precorrin 6Y <=> 2 S-Adenosyl-L-homocysteine + Precorrin 8X + CO2 (R05149, EC 2.1.1.132). Catalysed by precorrin-6B C5,15-methyltransferase / cobalt-precorrin-6B C5,C15-methyltransferase: cbiE.
  Precorrin 8X <=> Hydrogenobyrinate (R05177, EC 5.4.99.61). Catalysed by precorrin-8X/cobalt-precorrin-8 methylmutase: ACQUFY_23885.
  Cob(II)yrinate a,c diamide => Adenosyl cobyrinate a,c diamide. 2 ATP + 2 Cob(II)yrinate a,c diamide + [Reduced NADPH---hemoprotein reductase] <=> 2 Triphosphate + 2 Adenosyl cobyrinate a,c diamide + [Oxidized NADPH---hemoprotein reductase] (R12184, EC 2.5.1.17). Catalysed by cob(I)alamin adenosyltransferase: cobO (ACQUFY_20270).
  Dimethylbenzimidazole => N1-(5-Phospho-alpha-D-ribosyl)-5,6-dimethylbenzimidazole. Nicotinate D-ribonucleotide + Dimethylbenzimidazole <=> Nicotinate + N1-(5-Phospho-alpha-D-ribosyl)-5,6-dimethylbenzimidazole + H+ (R04148, EC 2.4.2.21). Catalysed by nicotinate-nucleotide--dimethylbenzimidazole phosphoribosyltransferase: cobT (ACQUFY_16480).
  Coproporphyrin III => Fe-coproporphyrin III. Fe-coproporphyrin III + 2 H+ <=> Coproporphyrin III + Fe2+ (R11329, EC 4.99.1.9). Catalysed by protoporphyrin/coproporphyrin ferrochelatase: hemH.
  Cob(I)yrinate a,c diamide => Adenosyl cobyrinate a,c diamide. Cob(I)yrinate a,c diamide + ATP <=> Adenosyl cobyrinate a,c diamide + Triphosphate (R05220, EC 2.5.1.17). Catalysed by cob(I)alamin adenosyltransferase: cobO.
  Uroporphyrinogen I => Coproporphyrinogen I. Uroporphyrinogen I <=> Coproporphyrinogen I + 4 CO2 (R04972, EC 4.1.1.37). Catalysed by uroporphyrinogen decarboxylase: hemE.
  Heme => Heme O. Heme + H2O + trans,trans-Farnesyl diphosphate <=> Heme O + Diphosphate (R07411, EC 2.5.1.141). Catalysed by heme o synthase: cyoE (ACQUFY_15665).
  Cob(I)alamin => Cobamide coenzyme. ATP + Cob(I)alamin <=> Triphosphate + Cobamide coenzyme (R01492, EC 2.5.1.17). Catalysed by cob(I)alamin adenosyltransferase: cobO.
  Cobinamide => Adenosyl cobinamide. ATP + Cobinamide <=> Triphosphate + Adenosyl cobinamide (R07268, EC 2.5.1.17). Catalysed by cob(I)alamin adenosyltransferase: cobO.

This pathway is Porphyrin metabolism - Robbsia andropogonis.
KEGG pathway rand00860
Class: Metabolism > Metabolism of cofactors and vitamins

Modules complete in this genome
  Heme biosynthesis, plants and bacteria, glutamate => heme (M00121)
  Cobalamin biosynthesis, cobyrinate a,c-diamide => cobalamin (M00122)
